AMP biosynthesis via salvage pathway in Aquimarina algicola

Class: Purine metabolism. Proteins placed by automatic annotation (unreviewed entries).

Sub-pathway: AMP from ADP
Step 1 of 1: adenylate kinase (EC 2.7.4.3). Genes: adk (FHK87_25485, A0A504IYV8), adk (FHK87_03695, A0A504JGD5)
  AMP + ATP = 2 ADP [RHEA:12973]

Sub-pathway: AMP from adenine
Step 1 of 1: adenine phosphoribosyltransferase (EC 2.4.2.7). Genes: apt (FHK87_16510, A0A504JAG4)
  AMP + diphosphate = 5-phospho-alpha-D-ribose 1-diphosphate + adenine [RHEA:16609]
